MapMan bin: Photosynthesis > photorespiration > glycolate oxidase
Species: Magnolia biondii
Database: MapMan bin assignment (PLAZA 5.0)
Identifier: 1.3.2
Parent bin: Photosynthesis > photorespiration

Genes assigned to this bin (1):
- MBI18_g24475_MAGBIO
